Pyrimidine catabolism in Selenomonas noxia F0398
Subsystem of AGORA2 Selenomonas noxia F0398, a genome-scale metabolic model of Selenomonas noxia F0398, version 2.01. It holds 8 reactions and 6 genes.

- dCMP + H2O + H+ ⇌ dUMP + Ammonium in the cytosol. DCMP Deaminase (EC 3.5.4.12), encoded by HMPREF9432_RS06205.
- dUMP + H2O → Deoxyuridine + phosphate in the cytosol. 5-Nucleotidase (dUMP) (EC 3.1.3.5, 3.1.3.89), encoded by HMPREF9432_RS04130.
- Deoxycytidine + H2O + H+ → Deoxyuridine + Ammonium in the cytosol. Deoxycytidine Deaminase (EC 3.5.4.5), encoded by HMPREF9432_RS02250.
- dUTP + H2O → dUMP + H+ + Diphosphate in the cytosol. DUTP Diphosphatase (EC 3.6.1.-, 3.6.1.23, 3.6.1.9), encoded by HMPREF9432_RS00240.
- H2O + P1,P4-Bis(5-uridyl) tetraphosphate; UppppU ⇌ 2 H+ + UMP + UTP in the cytosol. P1,P4-Bis(5-nucleosyl)-tetraphosphate nucleotidohydrolase (EC 3.6.1.17), encoded by HMPREF9432_RS03945.
- Cytidine + H2O + H+ → Ammonium + Uridine in the cytosol. Cytidine Deaminase (EC 3.5.4.5), encoded by HMPREF9432_RS02250.
- phosphate + Uridine ⇌ alpha-D-Ribose 1-phosphate + uracil in the cytosol. Pyrimidine-Nucleoside Phosphorylase (Uracil) (EC 2.4.2.2, 2.4.2.3), encoded by HMPREF9432_RS02245.
- cytosine + alpha-D-Ribose 1-phosphate → Cytidine + phosphate in the cytosol. pyrimidine-nucleoside phosphorylase (cytosine) (EC 2.4.2.2), encoded by HMPREF9432_RS02245.